Pyrimidine catabolism in Paeniclostridium sordellii R32977
Subsystem of AGORA2 Paeniclostridium sordellii R32977, a genome-scale metabolic model of Paeniclostridium sordellii R32977, version 2.01. It holds 12 reactions and 12 genes.
Reactions are grouped by the subsystem they have in other AGORA2 strains.

1. Cytosine Deaminase (CSND), EC 3.5.4.1
   cytosine + H2O + H+ → Ammonium + uracil  (cytoplasm)
   Genes: Paeniclostridium_sordellii_R32977__.RAST.CDS.1450 or Paeniclostridium_sordellii_R32977__.RAST.CDS.425

2. Pyrimidine-Nucleoside Phosphorylase (Uracil) (PYNP2r), EC 2.4.2.2, 2.4.2.3
   phosphate + Uridine ⇌ alpha-D-Ribose 1-phosphate + uracil  (cytoplasm)
   Genes: Paeniclostridium_sordellii_R32977__.RAST.CDS.2497 or Paeniclostridium_sordellii_R32977__.RAST.CDS.1476 or Paeniclostridium_sordellii_R32977__.RAST.CDS.1873

3. pyrimidine nucleoside phosphorylase cytosine (PYNP1r), EC 2.4.2.2
   cytosine + alpha-D-Ribose 1-phosphate ⇌ Cytidine + phosphate  (cytoplasm)
   Genes: Paeniclostridium_sordellii_R32977__.RAST.CDS.2497 or Paeniclostridium_sordellii_R32977__.RAST.CDS.1476

4. Cytidine Deaminase (CYTD), EC 3.5.4.5
   Cytidine + H2O + H+ → Ammonium + Uridine  (cytoplasm)
   Genes: Paeniclostridium_sordellii_R32977__.RAST.CDS.917

5. DCMP Deaminase (DCMPDA), EC 3.5.4.12
   dCMP + H2O + H+ ⇌ dUMP + Ammonium  (cytoplasm)
   Genes: Paeniclostridium_sordellii_R32977__.RAST.CDS.1444

6. 5-Nucleotidase (dUMP) (NTD1), EC 3.1.3.5, 3.1.3.89
   dUMP + H2O → Deoxyuridine + phosphate  (cytoplasm)
   Genes: Paeniclostridium_sordellii_R32977__.RAST.CDS.1443

7. Deoxycytidine Deaminase (DCYTD), EC 3.5.4.5
   Deoxycytidine + H2O + H+ → Deoxyuridine + Ammonium  (cytoplasm)
   Genes: Paeniclostridium_sordellii_R32977__.RAST.CDS.917

8. Dihydropyrimidinase (5, 6-Dihydrouracil) (DHPM1), EC 3.5.2.2
   5,6-dihydrouracil + H2O → N-carbamoyl-beta-alaninate + H+  (cytoplasm)
   Genes: Paeniclostridium_sordellii_R32977__.RAST.CDS.2750

9. Dihydropyrimidinase (Dihydrothymine) (DHPM2), EC 3.5.2.2
   5,6-dihydrothymine + H2O → 3-Ureidoisobutyrate + H+  (cytoplasm)
   Genes: Paeniclostridium_sordellii_R32977__.RAST.CDS.2750

10. DUTP Diphosphatase (DUTPDP), EC 3.6.1.-, 3.6.1.23, 3.6.1.9
   dUTP + H2O → dUMP + H+ + Diphosphate  (cytoplasm)
   Genes: Paeniclostridium_sordellii_R32977__.RAST.CDS.2877 or Paeniclostridium_sordellii_R32977__.RAST.CDS.1942

11. 5-Methylcytosine aminohydrolase (MCSNAH1r), EC 3.5.4.1
   5-Methylcytosine + H2O + H+ → Ammonium + Thymine  (cytoplasm)
   Genes: Paeniclostridium_sordellii_R32977__.RAST.CDS.425 or Paeniclostridium_sordellii_R32977__.RAST.CDS.1450

12. P1,P4-Bis(5-nucleosyl)-tetraphosphate nucleotidohydrolase (UP4GH), EC 3.6.1.17
   H2O + P1,P4-Bis(5-uridyl) tetraphosphate; UppppU ⇌ 2 H+ + UMP + UTP  (cytoplasm)
   Genes: Paeniclostridium_sordellii_R32977__.RAST.CDS.926

Genes: Paeniclostridium_sordellii_R32977__.RAST.CDS.1450, Paeniclostridium_sordellii_R32977__.RAST.CDS.425, Paeniclostridium_sordellii_R32977__.RAST.CDS.917, Paeniclostridium_sordellii_R32977__.RAST.CDS.1444, Paeniclostridium_sordellii_R32977__.RAST.CDS.2750, Paeniclostridium_sordellii_R32977__.RAST.CDS.2877, Paeniclostridium_sordellii_R32977__.RAST.CDS.1942, Paeniclostridium_sordellii_R32977__.RAST.CDS.1443, Paeniclostridium_sordellii_R32977__.RAST.CDS.2497, Paeniclostridium_sordellii_R32977__.RAST.CDS.1476, Paeniclostridium_sordellii_R32977__.RAST.CDS.1873, Paeniclostridium_sordellii_R32977__.RAST.CDS.926